Organism: Glycine soja

Inferred computationally, by protein orthology, from the curated rice pathway; names of forms and residue numbers follow that pathway's proteins.

Steps, following the curated links (steps without a link are placed after those that make their inputs):

Step 1. dihydroneopterin aldolase
Reaction: dihydroneopterin => glycolaldehyde + 6-hydroxymethyl-dihydropterin
Compartment: cytosol
Catalysed by: Homologues of dihydroneopterin aldolase (LOC_OS08G44210.1), dihydroneopterin aldolase activity (EC 4.1.2.25)
Where:
  dihydroneopterin = 7,8-dihydroneopterin
  Homologues of dihydroneopterin aldolase (LOC_OS08G44210.1) = any of LOC114399768, LOC114418415, LOC114407281
Next: step 2

Step 2. 2-amino-4-hydroxy-6-hydroxymethyldihydropteridine pyrophosphokinase
Reaction: 6-hydroxymethyl-dihydropterin + ATP => 2-amino-4-hydroxy-6-hydroxymethyl-7,8-dihydropteridine diphosphate + AMP
Compartment: cytosol
Catalysed by: LOC114387614, 2-amino-4-hydroxy-6-hydroxymethyldihydropteridine diphosphokinase activity (EC 2.7.6.3)
Where:
  2-amino-4-hydroxy-6-hydroxymethyl-7,8-dihydropteridine diphosphate = (2-amino-4-hydroxy-7,8-dihydropteridin-6-yl)methyl trihydrogen diphosphate
Next: step 3

Step 3. Dihydropteroate synthase
Reaction: ABENZ + 2-amino-4-hydroxy-6-hydroxymethyl-7,8-dihydropteridine diphosphate => 7,8-dihydropteroate + PPi
Compartment: cytosol
Catalysed by: dihydropteroate synthase, dihydropteroate synthase activity (EC 2.5.1.15)
Where:
  ABENZ = 4-aminobenzoic acid
  7,8-dihydropteroate = 7,8-dihydropteroic acid
  dihydropteroate synthase = any of LOC114387614, Homologues of vacuolar protein-sorting protein bro1 (LOC_OS10G35250.1)
  Homologues of vacuolar protein-sorting protein bro1 (LOC_OS10G35250.1) = any of LOC114369238, LOC114403657

Step 4. dihydrofolate reductase
Reaction: DHF + NADPH + H+ => NADP+ + THF
Compartment: cytosol
Catalysed by: Homologues of bifunctional dihydrofolate reductase-thymidylate synthase (LOC_OS12G26060.1), dihydrofolate reductase activity (EC 1.5.1.3)
Where:
  DHF = dihydrofolate(2-)
  THF = (6S)-5,6,7,8-tetrahydrofolate(2-)
  Homologues of bifunctional dihydrofolate reductase-thymidylate synthase (LOC_OS12G26060.1) = any of LOC114408452, LOC114379844, LOC114374890, LOC114414471
Next: step 6, step 5
Leads on, in another pathway, to: Glycine hydroxymethyltransferase; Glycine hydroxymethyltransferase II

Step 5. tetrahydrofolate synthase
Reaction: ATP + L-Glu + THF => ADP + Pi + THF-L-glutamate
Compartment: cytosol
Catalysed by: tetrahydrofolate synthase, tetrahydrofolylpolyglutamate synthase activity (EC 6.3.2.17)
Where:
  L-Glu = L-glutamate(1-)
  THF-L-glutamate = 5,6,7,8-tetrahydrofolyl-L-glutamic acid
  tetrahydrofolate synthase = any of Homologues of folylpolyglutamate synthetase (LOC_OS10G35940.1), Homologues of Mur ligase family protein (LOC_OS10G40130.1)
  Homologues of folylpolyglutamate synthetase (LOC_OS10G35940.1) = any of LOC114398644, LOC114385069, LOC114396683
  Homologues of Mur ligase family protein (LOC_OS10G40130.1) = any of LOC114421020, LOC114413385

Step 6. folylpolyglutamate synthetase
Reaction: ATP + a tetrahydrofolate polyglutamate + L-Glu => ADP + Pi + a tetrahydrofolate polyglutamate
Compartment: cytosol
Catalysed by: tetrahydrofolate synthase, tetrahydrofolylpolyglutamate synthase activity (EC 6.3.2.17)
Follows, from another pathway: Glycine hydroxymethyltransferase

Step 7. an N10-formyl-tetrahydrofolate+ADP+phosphate->a tetrahydrofolate polyglutamate+ATP+formate
Reaction: an N10-formyl-tetrahydrofolate + ADP + Pi => a tetrahydrofolate polyglutamate + ATP + HCOOH
Compartment: cytosol
Catalysed by: Homologues of formate--tetrahydrofolate ligase (LOC_OS09G27420.1)
Where:
  HCOOH = formate
  Homologues of formate--tetrahydrofolate ligase (LOC_OS09G27420.1) = any of LOC114402661, LOC114372299, LOC114370025

Members (18): LOC114369238, LOC114370025, LOC114372299, LOC114374890, LOC114379844, LOC114385069, LOC114387614, LOC114396683, LOC114398644, LOC114399768, LOC114402661, LOC114403657, LOC114407281, LOC114408452, LOC114413385, LOC114414471, LOC114418415, LOC114421020

These steps make up the pathway: Tetrahydrofolate biosynthesis II
Plant Reactome R-GSO-1119523; GO: tetrahydrofolate biosynthetic process (GO:0046654)

Part of: Cofactor biosyntheses